Murein Recycling in Chitinophaga jiangningensis DSM 27406
Subsystem of EMBL GEMs Chitinophaga jiangningensis DSM 27406, a genome-scale metabolic model of Chitinophaga jiangningensis DSM 27406. It holds 28 reactions and 18 genes.
The model file names no subsystems; reactions are grouped by the subsystem or pathway that their identifiers have in BiGG, VMH, KEGG or MetaCyc, so a group may be only a fragment of its pathway.

- D-Alanyl-D-alanine + H2O -> 2 D-Alanine in the cytosol. D-alanine-D-alanine dipeptidase (EC 3.4.13.22), encoded by WP_073076937.1.
- L-alanine-D-glutamate <-> L-alanine-L-glutamate in the cytosol. L-alanyl-gamma-glutamate epimerase (EC 5.1.1.20), encoded by WP_073081236.1.
- L-alanine-L-glutamate + H2O -> L-Alanine + L-Glutamate in the cytosol. L-alanyl-gamma-L-glutamate peptidase (EC 3.4.13.18), encoded by WP_073083471.1.
- H2O + Two disacharide linked murein units, pentapeptide crosslinked tetrapeptide (A2pm->D-ala) (middle of chain) -> Two linked disacharide pentapeptide and tetrapeptide murein units (uncrosslinked, middle of chain) in the periplasm. Murein D,D-endopeptidase (murein5px4p) (periplasm), encoded by WP_073084685.1.
- H2O + Three disacharide linked murein units (tetrapeptide crosslinked tetrapeptide (A2pm->D-ala) & tetrapeptide corsslinked tetrapeptide (A2pm->D-ala)) (middle of chain) -> Three disacharide linked murein units (tetrapeptide crosslinked tetrapeptide (A2pm->D-ala), one uncrosslinked tetrapaptide) (middle of chain) in the periplasm. Murein D,D-endopeptidase (murein4px4px4p) (periplasm), encoded by WP_073084685.1.
- Three disacharide linked murein units (tetrapeptide crosslinked tetrapeptide (A2pm->D-ala), one uncrosslinked tetrapaptide) (middle of chain) -> N-Acetyl-D-glucosamine(anhydrous)N-Acetylmuramyl-tetrapeptide + Two disacharide linked murein units, tetrapeptide corsslinked tetrapeptide (A2pm->D-ala) (middle of chain) in the periplasm. Murein lytic transglycosylase (murein4px4p4p) (periplasm), encoded by WP_073083926.1.
- N-Acetyl-D-glucosamine(anhydrous)N-Acetylmuramyl-tetrapeptide [periplasm] + H+ [periplasm] -> N-Acetyl-D-glucosamine(anhydrous)N-Acetylmuramyl-tetrapeptide [cytosol] + H+ [cytosol]. GlcNAc-anhMurNAc tetrapeptide transport in via proton symport (periplasm), no gene assigned.
- N-Acetyl-D-glucosamine(anhydrous)N-Acetylmuramyl-tetrapeptide + H2O -> L-alanine-D-glutamate-meso-2,6-diaminoheptanedioate-D-alanine + N-Acetyl-D-glucosamine(anhydrous)N-Acetylmuramic acid in the cytosol. N-Acetyl-D-glucosamine(anhydrous)N-Acetylmuramyl-tetrapeptide amidase, encoded by WP_073077358.1 or WP_073082897.1 or WP_083549423.1.
- L-alanine-D-glutamate-meso-2,6-diaminoheptanedioate-D-alanine + H2O -> L-alanine-D-glutamate-meso-2,6-diaminoheptanedioate + D-Alanine in the cytosol. Tetrapeptide L,D-carboxypeptidase, encoded by WP_073077793.1.
- L-alanine-D-glutamate-meso-2,6-diaminoheptanedioate + ATP + UDP-N-acetylmuramate -> ADP + H+ + Phosphate + UDP-N-acetylmuramoyl-L-alanyl-D-gamma-glutamyl-meso-2,6-diaminopimelate in the cytosol. UDP-N-acetylmuramate:L-alanyl-gamma-D-glutamyl-meso-diaminopimelate ligase, encoded by WP_073081159.1.
- L-alanine-D-glutamate-meso-2,6-diaminoheptanedioate-D-alanine + ATP + UDP-N-acetylmuramate -> ADP + H+ + Phosphate + UDP-N-acetylmuramoyl-L-alanyl-D-gamma-glutamyl-meso-2,6-diaminopimelate-D-alanine in the cytosol. UDP-N-acetylmuramate:L-alanyl-gamma-D-glutamyl-meso-diaminopimelate-D-alanine ligase, encoded by WP_073081159.1.
- H2O + UDP-N-acetylmuramoyl-L-alanyl-D-gamma-glutamyl-meso-2,6-diaminopimelate-D-alanine -> D-Alanine + UDP-N-acetylmuramoyl-L-alanyl-D-gamma-glutamyl-meso-2,6-diaminopimelate in the cytosol. UDP-N-acetylmuramoyl-L-alanyl-D-gamma-glutamyl-meso-2,6-diaminopimelate-D-alanine L,D-carboxypeptidase, encoded by WP_073077793.1.
- N-Acetyl-D-glucosamine(anhydrous)N-Acetylmuramic acid + H2O -> N-Acetyl-D-glucosamine + 1,6-anhydrous-N-Acetylmuramate in the cytosol. N-Acetyl-D-glucosamine(anhydrous)N-Acetylmuramyl beta -1,4-N-acetylglucosaminidase, no gene assigned.
- N-Acetyl-D-glucosamine + ATP -> N-Acetyl-D-glucosamine 6-phosphate + ADP + H+ in the cytosol. N-acetylglucosamine kinase (EC 2.7.1.59), no gene assigned.
- 1,6-anhydrous-N-Acetylmuramate + ATP + H2O -> N-acetylmuramate 6-phosphate + ADP + H+ in the cytosol. 1,6-anhydrous-N-Acetylmuramate kinase, encoded by WP_073084098.1.
- N-Acetyl-D-glucosamine(anhydrous)N-Acetylmuramyl-tetrapeptide + H2O -> D-Alanine + N-Acetyl-D-glucosamine(anhydrous)N-Acetylmuramyl-tripeptide in the cytosol. N-Acetyl-D-glucosamine(anhydrous)N-Acetylmuramyl-tetrapeptide L,D-carboxypeptidase, encoded by WP_073077793.1.
- N-Acetyl-D-glucosamine(anhydrous)N-Acetylmuramyl-tripeptide + H2O -> L-alanine-D-glutamate-meso-2,6-diaminoheptanedioate + N-Acetyl-D-glucosamine(anhydrous)N-Acetylmuramic acid in the cytosol. N-Acetyl-D-glucosamine(anhydrous)N-Acetylmuramyl-tripeptide amidase, encoded by WP_073077358.1 or WP_073082897.1 or WP_083549423.1.
- N-Acetyl-D-glucosamine(anhydrous)N-Acetylmuramyl-tetrapeptide + H2O -> N-Acetyl-D-glucosamine + 1,6-anhydrous-N-Acetylmuramyl-tetrapeptide in the cytosol. N-Acetyl-D-glucosamine(anhydrous)N-Acetylmuramyl-tetrapeptide beta -1,4-N-acetylglucosaminidase, no gene assigned.
- 1,6-anhydrous-N-Acetylmuramyl-tetrapeptide + H2O -> L-alanine-D-glutamate-meso-2,6-diaminoheptanedioate-D-alanine + 1,6-anhydrous-N-Acetylmuramate in the cytosol. Anhydrous-N-Acetylmuramyl-tetrapeptide amidase, encoded by WP_073077358.1 or WP_073082897.1 or WP_083549423.1.
- 1,6-anhydrous-N-Acetylmuramyl-tetrapeptide + H2O -> D-Alanine + 1,6-anhydrous-N-Acetylmuramyl-tripeptide in the cytosol. Anhydrous-N-Acetylmuramyl-tetrapeptide L,D-carboxypeptidase, encoded by WP_073077793.1.
- 1,6-anhydrous-N-Acetylmuramyl-tripeptide + H2O -> L-alanine-D-glutamate-meso-2,6-diaminoheptanedioate + 1,6-anhydrous-N-Acetylmuramate in the cytosol. Anhydrous-N-Acetylmuramyl-tripeptide amidase, encoded by WP_073077358.1 or WP_073082897.1 or WP_083549423.1.
- H2O + Two disacharide linked murein units, tetrapeptide corsslinked tetrapeptide (A2pm->D-ala) (middle of chain) -> Two linked disacharide tetrapeptide murein units (uncrosslinked, middle of chain) in the periplasm. Murein D,D-endopeptidase (murein4px4p) (periplasm), encoded by WP_073084685.1.
- Two linked disacharide tetrapeptide murein units (uncrosslinked, middle of chain) -> 2 N-Acetyl-D-glucosamine(anhydrous)N-Acetylmuramyl-tetrapeptide in the periplasm. Murein lytic transglycosylase (murein4p4p) (periplasm), encoded by WP_073083926.1.
- H2O + Two disacharide linked murein units, tripeptide crosslinked tripeptide (A2pm->A2pm) (middle of chain) -> Two linked disacharide tripeptide murein units (uncrosslinked, middle of chain) in the periplasm. Murein L,D-endopeptidase (murein3px3p) (periplasm), encoded by WP_073080849.1 or WP_073081093.1 or WP_073081884.1 or WP_073082525.1 or WP_073084510.1 or WP_073087255.1 or WP_083550296.1.
- Two linked disacharide tripeptide murein units (uncrosslinked, middle of chain) -> 2 N-Acetyl-D-glucosamine(anhydrous)N-Acetylmuramyl-tripeptide in the periplasm. Murein lytic transglycosylase (murein3p3p) (periplasm), encoded by WP_073083926.1.
- N-Acetyl-D-glucosamine(anhydrous)N-Acetylmuramyl-tripeptide [periplasm] + H+ [periplasm] -> N-Acetyl-D-glucosamine(anhydrous)N-Acetylmuramyl-tripeptide [cytosol] + H+ [cytosol]. GlcNAc-anhMurNAc tripeptide transport in via proton symport (periplasm), no gene assigned.
- H2O + Two disacharide linked murein units, pentapeptide corsslinked tripeptide (A2pm->A2pm) (middle of chain) -> Two linked disacharide pentapeptide and tripeptide murein units (uncrosslinked, middle of chain) in the periplasm. Murein L,D-endopeptidase (murein5px3p) (periplasm), encoded by WP_073080849.1 or WP_073081093.1 or WP_073081884.1 or WP_073082525.1 or WP_073084510.1 or WP_073087255.1 or WP_083550296.1.
- Two linked disacharide tetrapeptide and tripeptide murein units (uncrosslinked, middle of chain) -> N-Acetyl-D-glucosamine(anhydrous)N-Acetylmuramyl-tripeptide + N-Acetyl-D-glucosamine(anhydrous)N-Acetylmuramyl-tetrapeptide in the periplasm. Murein lytic transglycosylase (murein4p3p) (periplasm), encoded by WP_073083926.1.